beta-Alanine metabolism in Helcobacillus massiliensis
Subsystem of 521392.9 (emmamglass/ProbioticsAndWomensHealth), a genome-scale metabolic model of Helcobacillus massiliensis. It holds 8 reactions and 10 genes.
The model file names no subsystems; reactions are grouped by the subsystem or pathway that their identifiers have in BiGG, VMH, KEGG or MetaCyc, so a group may be only a fragment of its pathway.
Identifiers like luo:HHL09_18725 are KEGG genes, often of other species, which seem to stand in for this genome's matching genes.

reaction | equation | compartment | EC | gene rule | PMID
3-Hydroxypropionyl-CoA hydro-lyase | 3-Hydroxypropanoyl-CoA ⇌ H2O + Acrylyl-CoA | cytosol | 4.2.1.116, 4.2.1.17 | luo:HHL09_18725 or dex:HWD60_13890 | -
L-Aspartate 1-Carboxy-Lyase (Beta-Alanine-Forming) | L-Aspartate + H+ → beta-Alanine + CO2 | cytosol | 4.1.1.11, 4.1.1.15 | dva:DAD186_08460 | -
3-aminopropanal:NAD+ oxidoreductase | 3-Aminopropanal + H2O + NAD ⇌ beta-Alanine + NADH + 2 H+ | cytosol | 1.2.1.-, 1.2.1.19, 1.2.1.3 | bme:BMEII0141 or cgd:CR3_4330 or bsau:DWV08_15500 | -
3-Aminopropanoate:2-oxoglutarate aminotransferase | 2-Oxoglutarate + beta-Alanine ⇌ L-Glutamate + 3-Oxopropanoate | cytosol | 2.6.1.19, 2.6.1.55 | mll:B1R94_01835 | -
3-Oxopropanoate:NAD+ oxidoreductase (decarboxylating, | NAD + CoA + 3-Oxopropanoate ⇌ NADH + CO2 + Acetyl-CoA | cytosol | 1.2.1.18, 1.2.1.27 | bgg:CFK41_16940 | -
3-Oxopropanoate:NADP+ oxidoreductase (decarboxylating, | NADP + CoA + 3-Oxopropanoate ⇌ NADPH + CO2 + Acetyl-CoA | cytosol | 1.2.1.18 | bgg:CFK41_16940 | -
Pantoate:Beta-Alanine Ligase (Amp-Forming) | Pantoate + ATP + beta-Alanine → PPi + AMP + 2 H+ + PAN | cytosol | 6.3.2.1 | dva:DAD186_08700 | -
Primary-Amine Oxidase | H2O + O2 + 1,3-Propanediamine → NH3 + H2O2 + 3-Aminopropanal | cytosol | 1.4.3.21, 1.4.3.22, 1.4.3.6 | leu:Leucomu_10115 | -